# BnaC07g10670D targets

Organism: Brassica napus
Source: PlantRegMap
Method: promoter motif matches that lie in conserved elements or pass the FunTFBS conservation filter

Targets with a functional binding site (FunTFBS) (1570):
BnaC08g49370D, BnaC03g41600D, BnaA08g15750D, BnaC07g30550D, BnaA04g24240D, BnaA01g16960D, BnaA09g31700D, BnaA05g01640D, BnaC07g22030D, BnaC01g10470D, BnaA01g33490D, BnaA10g23570D, BnaC07g44630D, BnaA03g34340D, BnaC09g45340D, BnaC01g36440D, BnaC01g37190D, BnaC04g04870D, BnaCnng69370D, BnaA09g55200D, BnaA06g17460D, BnaA05g16980D, BnaA10g23350D, BnaC02g23260D, BnaCnng66390D,
BnaC01g05820D, BnaC03g64690D, BnaA06g34170D, BnaCnng01970D, BnaA01g09880D, BnaC07g15130D, BNAC03G49810D, BnaA07g11250D, BnaA10g06240D, BnaC07g02730D, BnaA03g47930D, BnaC03g49970D, BnaC07g15070D, BnaC03g02360D, BnaC05g03340D, BnaC04g09670D, BnaC05g29940D, BNACNNG01430D, BnaA04g21540D, BnaC04g29650D, BnaA06g27100D, BnaCnng70760D, BnaA05g21930D, BnaA09g02270D, BnaA03g21610D,
BnaAnng37920D, BnaA05g18580D, BnaC04g10060D, BNAC03G46860D, BnaA09g01960D, BnaA07g16580D, BnaC09g05180D, BnaA05g01670D, BnaC02g07930D, BnaA03g52100D, BnaA06g36000D, BnaC08g39670D, BnaC04g19020D, BnaA06g34100D, BnaA07g11860D, BnaA03g16430D, BnaA07g03680D, BnaA09g46340D, BnaC04g52110D, BnaC05g47210D, BnaC07g16060D, BnaC04g27740D, BnaA02g34130D, BnaC01g25220D, BnaA04g02300D,
BnaC05g29840D, BnaA03g31900D, BnaC07g48450D, BnaCnng23940D, BnaC03g37060D, BnaA08g11020D, BnaC07g22050D, BnaC05g17280D, BnaAnng06280D, BnaC07g03150D, BnaA08g26500D, BnaA03g16400D, BnaA10g25170D, BnaAnng20300D, BnaA07g19990D, BnaCnng31410D, BnaA10g24880D, BnaC03g72110D, BnaA06g16520D, BnaA09g49550D, BnaAnng12610D, BnaA02g11280D, BnaC09g09660D, BnaA06g03600D, BnaC09g49680D,
BnaAnng29430D, BnaA07g08070D, BnaC02g02000D, BnaA08g00920D, BnaC09g43310D, BnaC09g33230D, BnaC03g49090D, BnaA10g10280D, BnaA03g31340D, BnaA10g01420D, BnaA07g35240D, BnaA03g51220D, BnaA04g01900D, BnaA10g29080D, BnaA05g21220D, BnaCnng60350D, BnaA03g54540D, BnaA09g04560D, BnaA05g30300D, BnaCnng02130D, BnaC07g39990D, BnaA08g08100D, BnaA09g19520D, BnaCnng57210D, BnaC05g16890D,
BnaC05g04730D, BnaC07g25270D, BnaA09g44420D, BnaC01g32030D, BnaA02g11410D, BnaA01g21170D, BnaC03g17310D, BnaC02g23590D, BnaA07g20040D, BnaC07g22600D, BnaC07g45040D, BnaAnng14000D, BnaC05g01520D, BnaA05g10060D, BnaA09g41010D, BnaA09g00180D, BnaC07g20630D, BnaA01g25840D, BnaC02g33880D, BnaC04g45690D, BnaC02g12910D, BnaA04g22840D, BnaC07g00340D, BnaA02g34350D, BnaA06g16170D,
BnaA10g03340D, BnaA04g12530D, BnaC02g06360D, BnaCnng20100D, BnaC06g40410D, BnaC03g59820D, BnaC08g03900D, BnaC04g09150D, BNAA08G26510D, BNAA05G26800D, BnaA06g40230D, BnaA03g51910D, BnaA01g20610D, BnaC04g47270D, BnaCnng77620D, BnaA09g39910D, BnaA10g26530D, BnaA02g03070D, BnaC02g02730D, BnaA03g14510D, BnaA10g04740D, BnaC05g13920D, BnaA07g31030D, BnaCnng09180D, BnaC06g34700D,
BnaA07g25160D, BnaA06g24990D, BnaA07g19630D, BnaC03g04330D, BnaC05g08330D, BnaA01g17960D, BnaCnng59550D, BnaA03g11920D, BnaC03g02010D, BnaC01g33100D, BnaC08g47070D, BnaC07g45620D, BnaA03g47490D, BnaC06g35290D, BnaC05g42360D, BnaC08g28880D, BnaC07g05020D, BnaA06g16680D, BnaA03g36030D, BnaC04g51910D, BnaA07g22050D, BnaC02g47120D, BnaC01g07650D, BNAA09G01150D, BnaA08g19610D,
BnaC01g06310D, BnaA03g07140D, BnaC03g57350D, BnaCnng77060D, BnaA05g33760D, BnaA05g29860D, BnaC09g33560D, BnaA05g26520D, BnaCnng16180D, BnaC03g73230D, BnaC03g07200D, BnaA06g15330D, BnaA08g31230D, BnaCnng05520D, BnaC01g02360D, BnaA07g20920D, BnaC08g49270D, BnaCnng77970D, BnaC04g11540D, BnaA07g29660D, BnaA04g18800D, BnaA03g40890D, BnaC03g01990D, BnaA10g11870D, BnaC01g40380D,
BnaA03g13280D, BnaC04g45880D, BnaA10g23260D, BnaC08g00520D, BnaA05g33480D, BnaA09g04310D, BnaA09g50520D, BnaA03g31960D, BnaC09g25590D, BnaC04g11520D, BnaC05g34140D, BnaUnng04790D, BnaA09g18910D, BnaC03g66110D, BnaC02g02880D, BnaCnng08000D, BnaA05g04860D, BnaA02g01330D, BnaCnng00140D, BnaC02g48820D, BnaA01g06380D, BnaC01g38590D, BnaA04g22350D, BnaA09g19510D, BnaA05g05420D,
BnaA03g43680D, BnaAnng17850D, BnaC07g32060D, BnaA05g17160D, BnaC06g42380D, BnaC05g32760D, BnaC03g49530D, BnaA07g22280D, BnaA05g26370D, BNAC07G12430D, BnaC03g34340D, BnaC03g15550D, BnaA01g09250D, BnaC09g30490D, BnaC03g04120D, BnaC03g70860D, BnaAnng36180D, BnaC07g50980D, BnaA03g13290D, BnaCnng18380D, BnaA09g54920D, BnaA01g32780D, BnaA06g03150D, BnaA09g32600D, BnaC06g29880D,
BnaA01g27350D, BnaC08g29030D, BnaA04g22120D, BnaA08g27720D, BnaA02g02820D, BnaA08g06600D, BnaC05g42350D, BnaA02g33920D, BnaC09g41030D, BnaA10g17630D, BnaC07g29850D, BnaC08g15490D, BnaUnng00940D, BnaA08g02200D, BnaC04g24510D, BnaC05g10140D, BnaA01g15390D, BNACNNG41560D, BnaA07g04930D, BnaA09g24270D, BnaC03g60380D, BnaC05g14260D, BnaA05g28830D, BnaC01g12700D, BNAA01G06860D,
BnaCnng49560D, BnaA04g21590D, BnaA03g32750D, BnaA06g36120D, BnaC02g15840D, BnaC06g07770D, BnaAnng09380D, BnaC03g71230D, BnaA03g50080D, BnaC06g32420D, BnaC07g24330D, BnaC03g56640D, BnaA10g25180D, BnaA09g51150D, BnaA05g32950D, BnaC05g50860D, BnaA09g06780D, BnaA10g01460D, BnaA01g35070D, BnaAnng27060D, BnaA06g28830D, BnaA09g24940D, BnaAnng00940D, BnaA06g10810D, BnaC04g05230D,
BnaC03g09030D, BnaC05g01490D, BnaC01g15600D, BnaA09g44990D, BnaC03g51250D, BnaA06g02870D, BnaC04g43010D, BnaA07g09020D, BnaC03g54690D, BnaC01g28180D, BnaC01g36000D, BnaA06g32180D, BnaC01g17310D, BnaA10g27650D, BnaC05g15810D, BnaC08g19210D, BnaC09g07870D, BnaC05g11210D, BnaA03g31180D, BnaA03g30420D, BnaA09g51270D, BnaC03g15160D, BnaC05g04750D, BnaA05g32470D, BnaCnng37410D,
BnaCnng59380D, BnaA01g21690D, BnaC07g04290D, BnaC01g24790D, BnaC03g70850D, BnaC04g42720D, BnaA03g55920D, BnaC02g45720D, BnaC03g13300D, BnaA10g11100D, BnaA01g20770D, BnaC05g39940D, BnaA09g27220D, BnaC05g26660D, BnaA05g05400D, BnaC07g48790D, BnaA03g22400D, BnaAnng04660D, BnaC04g35070D, BnaC08g31350D, BnaA06g09720D, BnaC09g10730D, BnaA10g23340D, BnaC06g36870D, BnaCnng06230D,
BnaCnng23620D, BnaC03g01190D, BnaA10g02330D, BnaA05g31520D, BnaC02g47770D, BnaAnng04840D, BNAC05G02940D, BnaC02g43670D, BnaA05g26700D, BnaA03g35760D, BnaA04g07390D, BnaAnng37120D, BnaA07g31490D, BnaC07g07620D, BnaC03g38350D, BnaC09g00220D, BnaA04g21750D, BnaC08g46920D, BnaA01g32290D, BnaA03g03050D, BnaC02g03690D, BnaUnng04280D, BnaC09g29420D, BnaA09g42220D, BnaCnng39710D,
BnaCnng02920D, BnaCnng24900D, BnaA05g08120D, BnaC05g34570D, BnaC04g53600D, BnaA03g26580D, BnaC06g23100D, BnaA06g34730D, BnaA04g06590D, BnaA04g23370D, BnaC07g19740D, BnaA05g16990D, BnaCnng10610D, BnaAnng00790D, BnaC06g26360D, BnaA02g23590D, BnaAnng16460D, BnaA03g16390D, BnaC02g01880D, BnaC07g37460D, BnaC01g22200D, BnaC03g28490D, BnaA04g13490D, BnaA09g17670D, BnaA07g36260D,
BnaC06g09290D, BnaA01g18680D, BnaA06g33910D, BnaCnng27470D, BnaC08g26280D, BnaA05g08180D, BnaC05g25930D, BnaA05g05170D, BnaAnng12410D, BnaC03g61890D, BnaC03g16900D, BnaAnng29420D, BnaC06g29980D, BnaA04g05680D, BnaAnng17840D, BnaC09g16760D, BnaC06g35280D, BnaA05g33380D, BNAA09G51850D, BnaC03g19180D, BnaA08g13440D, BnaC09g06810D, BNAC09G51790D, BNAC01G21240D, BnaC03g47770D,
BnaC03g33150D, BnaA04g22790D, BnaC09g19540D, BnaAnng14940D, BnaC02g10620D, BnaC09g10320D, BnaA02g36040D, BnaA04g22150D, BnaC04g17710D, BnaC03g65810D, BnaA09g10160D, BnaC01g06300D, BnaC08g23750D, BnaC08g35140D, BNAC09G50690D, BnaCnng41510D, BnaC06g29480D, BnaCnng35230D, BnaA01g37340D, BnaC08g38350D, BnaA07g11190D, BnaA10g08660D, BnaA08g17240D, BnaC01g21340D, BnaA08g15970D,
BnaA07g31830D, BNAA09G54510D, BnaA04g23160D, BnaAnng28190D, BnaA08g00880D, BnaA03g08480D, BnaC02g46520D, BnaC06g39750D, BnaC04g37930D, BnaA09g07100D, BnaCnng39990D, BnaC09g06420D, BnaC05g49480D, BnaA05g15750D, BnaC04g39660D, BnaC09g13490D, BnaA08g27510D, BnaC02g18500D, BNAC06G06900D, BnaC05g46420D, BnaCnng35050D, BnaC04g04200D, BnaA02g30310D, BnaA03g05570D, BnaA09g56680D,
BnaC01g29070D, BnaA03g23240D, BnaA08g18280D, BnaC06g22470D, BnaA06g08970D, BnaA03g40760D, BnaC08g19480D, BnaC08g43990D, BnaC01g10010D, BNAA07G09370D, BnaC02g15920D, BnaC06g34750D, BnaA01g19680D, BnaUnng00680D, BnaA05g19320D, BnaC01g34810D, BnaC04g04830D, BnaA08g26080D, BnaA02g11910D, BnaA06g06660D, BnaC04g54750D, BnaC05g31140D, BnaC03g49120D, BnaC02g09420D, BnaC09g42660D,
BnaA02g26270D, BnaC04g27040D, BnaA01g16700D, BnaA08g21810D, BnaA07g16900D, BnaCnng10040D, BnaC03g68250D, BnaC04g33750D, BnaA10g07100D, BnaA02g19940D, BnaCnng36650D, BnaC03g26950D, BnaA05g25710D, BnaC03g34670D, BnaA10g01430D, BnaCnng20980D, BnaA07g34310D, BnaCnng26790D, BnaA09g56290D, BnaC05g40560D, BnaC02g46190D, BnaA07g01120D, BnaC03g39550D, BnaC07g33000D, BNAA03G04060D,
BnaC01g41560D, BnaA05g06940D, BnaC01g14740D, BnaC05g21920D, BnaAnng37020D, BnaC05g02470D, BnaA04g04570D, BnaC01g01840D, BnaC02g11380D, BnaC08g17600D, BnaC03g38340D, BnaA03g22170D, BnaC05g08720D, BnaA06g05890D, BnaA03g26200D, BnaC03g02860D, BnaA09g21380D, BnaC09g02920D, BNAC05G08260D, BnaA02g05570D, BnaA09g11970D, BnaAnng36410D, BnaC06g08030D, BnaA03g01850D, BNAC05G04270D,
BNAA03G45880D, BnaC01g39340D, BNAC05G45890D, BnaC06g39340D, BnaC07g16800D, BnaC04g43210D, BnaA02g03500D, BnaC02g42540D, BnaA01g01930D, BnaC05g02950D, BnaC04g29370D, BnaA10g26650D, BnaC03g01650D, BnaA09g31400D, BnaCnng24790D, BnaC08g24870D, BnaC09g52430D, BnaCnng00660D, BnaUnng04450D, BnaC03g77030D, BnaC05g48620D, BnaC04g44920D, BnaC02g14880D, BnaA10g02770D, BnaC08g32350D,
BnaA06g11570D, BnaA10g04150D, BnaAnng15360D, BnaC08g30520D, BnaAnng19810D, BnaA09g22060D, BnaA04g28870D, BnaC04g31700D, BnaA06g33880D, BnaC01g19890D, BnaA03g11090D, BnaA04g02330D, BnaA02g00770D, BnaCnng65460D, BnaA03g12250D, BnaCnng18330D, BnaA06g36940D, BnaC02g00540D, BnaA02g06190D, BnaA03g58170D, BnaCnng08120D, BnaA03g22350D, BnaA09g02280D, BnaC05g02310D, BnaC02g09040D,
BnaA05g31140D, BnaA06g25460D, BnaA03g01310D, BnaC04g23270D, BnaC02g33420D, BnaC01g11940D, BnaA05g08960D, BnaC04g33080D, BnaA08g28760D, BnaA03g17850D, BnaA09g42980D, BnaC06g29780D, BnaA08g20440D, BnaA01g04360D, BnaAnng23450D, BnaCnng24800D, BnaA06g00730D, BnaC05g10210D, BnaAnng23040D, BnaA04g22970D, BnaCnng44010D, BnaC01g17490D, BnaC06g26350D, BnaC09g10940D, BnaC03g61900D,
BnaA09g36870D, BnaA03g41690D, BnaC05g20960D, BnaA09g29460D, BnaC06g28310D, BnaC03g57660D, BnaAnng27620D, BnaA04g29410D, BnaCnng40350D, BnaA09g49980D, BnaA10g27950D, BnaAnng02760D, BNAANNG09230D, BnaC06g36330D, BnaC08g38480D, BnaA09g05460D, BnaA05g13520D, BnaC06g01480D, BnaA03g00660D, BnaA01g30580D, BnaA02g20210D, BnaC08g29040D, BnaCnng69140D, BnaCnng74560D, BnaC03g05660D,
BNAC09G43730D, BnaA01g33030D, BnaA05g02200D, BnaCnng58610D, BnaCnng46960D, BnaAnng34580D, BnaA08g11190D, BnaAnng04670D, BnaC07g20420D, BnaA10g10550D, BnaA09g50930D, BnaC03g68490D, BnaC02g47110D, BnaCnng03810D, BnaC04g48190D, BnaC06g05640D, BnaA07g08700D, BnaA08g15770D, BnaC03g68660D, BNACNNG22220D, BnaC07g38960D, BnaCnng17150D, BnaA03g28530D, BnaC08g09970D, BnaC01g42390D,
BnaC03g42820D, BnaC06g06640D, BnaC08g01010D, BnaC05g29830D, BnaAnng06290D, BnaC08g21360D, BnaA06g30910D, BnaC05g43310D, BnaA01g19970D, BNAA06G01310D, BnaCnng42700D, BnaA03g01870D, BnaC06g35710D, BnaC08g15500D, BnaA07g03290D, BnaA03g17460D, BnaC03g56080D, BnaA10g21160D, BnaA08g17250D, BnaC01g38980D, BnaCnng39920D, BNAC06G23320D, BnaC09g41320D, BnaA03g12400D, BnaC07g32370D,
BnaCnng29650D, BnaC09g34300D, BnaA02g01860D, BnaCnng31270D, BnaC08g20790D, BnaC03g10180D, BnaC07g36570D, BnaC07g34720D, BNAC03G31450D, BnaC03g14550D, BnaC02g29040D, BNAA04G00480D, BnaC03g07120D, BnaA05g06050D, BnaC03g57440D, BnaA10g27470D, BnaA06g28820D, BnaA05g25340D, BnaA04g25830D, BnaA04g25610D, BnaC06g19700D, BnaCnng05930D, BnaA09g51840D, BnaC08g01170D, BnaC04g26540D,
BnaA05g08240D, BnaA09g36400D, BnaC06g11880D, BnaC05g45830D, BnaAnng38160D, BnaC08g03400D, BnaC03g68150D, BnaA03g04680D, BnaA03g19900D, BnaC07g27860D, BnaC01g36430D, BnaAnng28140D, BnaC07g22060D, BnaA07g28960D, BnaC04g05060D, BnaC05g10710D, BnaC03g55680D, BnaA09g53680D, BnaA09g28240D, BnaA09g53690D, BnaA06g13290D, BnaC09g38570D, BnaC03g39040D, BnaC09g00300D, BnaA01g09260D,
BnaC07g32000D, BnaC09g24090D, BnaCnng28500D, BNAA03G41150D, BnaA07g28490D, BnaC08g32950D, BnaC03g13310D, BnaCnng05940D, BnaC08g26510D, BnaCnng04930D, BnaC07g18140D, BnaA06g11340D, BnaC01g12300D, BnaA06g09090D, BnaCnng67130D, BnaC04g41110D, BnaC03g39030D, BnaA02g28850D, BnaA05g06570D, BnaC05g35810D, BnaA08g09530D, BnaA10g26920D, BnaC09g45810D, BnaC04g01280D, BnaA08g18000D,
BnaCnng36360D, BNAC04G49110D, BnaA03g07070D, BnaCnng05530D, BnaA05g15090D, BnaA05g03310D, BnaA02g35820D, BnaA09g39340D, BnaCnng54030D, BnaCnng39070D, BnaA09g49670D, BnaC02g47050D, BnaC07g05700D, BnaA06g14430D, BnaA03g07060D, BnaC08g31040D, BnaC02g48070D, BnaA06g28140D, BnaC03g10020D, BnaA05g13690D, BnaC01g18470D, BnaA05g32460D, BnaAnng29510D, BnaA08g28090D, BnaA09g36410D,
BnaC02g04660D, BnaA05g33750D, BnaA01g30410D, BnaC06g41080D, BnaA03g50990D, BnaC06g07550D, BnaC05g52060D, BnaA03g47500D, BnaA05g10960D, BnaA06g11350D, BnaC08g04290D, BnaA03g60570D, BnaA08g15640D, BnaC05g12320D, BnaC03g13860D, BnaA06g09140D, BnaC07g01890D, BnaC02g43290D, BnaC05g33800D, BnaCnng61520D, BnaA07g31500D, BnaA07g09190D, BnaA09g50640D, BnaC08g45690D, BnaCnng74670D,
BnaA09g02560D, BnaC05g26600D, BnaC08g18500D, BnaC06g02570D, BnaC07g15470D, BnaAnng26170D, BnaCnng30820D, BnaA04g17470D, BnaA08g13270D, BnaA02g33540D, BnaCnng01900D, BnaA02g03260D, BnaA09g14430D, BnaA08g13900D, BnaA03g10650D, BnaA08g26810D, BnaC09g09880D, BnaA09g45000D, BnaC04g04570D, BnaA09g51790D, BnaC03g37400D, BnaA09g31490D, BnaA07g34160D, BnaA03g10620D, BnaA02g35830D,
BnaC05g03320D, BnaA05g11900D, BnaA07g19940D, BnaC03g09070D, BnaC06g20910D, BnaC03g22870D, BnaA03g07570D, BnaC02g43220D, BnaC07g42540D, BnaC05g37640D, BnaC07g21360D, BnaC01g08430D, BnaCnng28260D, BnaA09g09010D, BnaA10g12030D, BnaA04g22800D, BnaCnng63290D, BnaC09g47830D, BnaA06g09100D, BnaA06g33660D, BnaA01g16640D, BnaUnng04250D, BnaCnng49160D, BnaA07g04230D, BnaA09g25210D,
BnaA08g10990D, BnaC09g29400D, BnaC06g42370D, BnaC08g14570D, BnaA10g25650D, BnaA03g12630D, BnaA06g21260D, BnaC04g09260D, BnaC03g73560D, BNAA06G24050D, BnaC05g49020D, BnaA07g14570D, BnaA06g25180D, BnaA05g15780D, BnaA09g44800D, BnaC03g18700D, BnaC01g17680D, BnaC01g03560D, BnaC01g32120D, BnaC09g33570D, BnaC09g49820D, BnaA09g02000D, BnaC08g01940D, BnaA07g21680D, BnaC07g24220D,
BnaC07g20430D, BnaC05g13840D, BnaA03g31990D, BnaA03g33800D, BnaA07g04610D, BnaA09g39990D, BnaA07g18470D, BnaA01g01920D, BnaA09g01820D, BnaC03g34580D, BnaC09g45090D, BnaA01g32110D, BnaA01g04530D, BnaA10g11890D, BnaA05g36370D, BnaAnng34200D, BnaA09g35210D, BnaA05g27610D, BnaA10g02780D, BnaA02g21460D, BnaCnng60460D, BnaA10g04540D, BnaC07g03140D, BnaAnng16350D, BnaC03g36510D,
BnaC06g01650D, BnaC03g09060D, BnaC07g46280D, BnaA02g10090D, BnaCnng55240D, BnaA01g29550D, BnaA07g11960D, BnaA05g28820D, BnaC04g55460D, BnaA02g23900D, BnaA07g20050D, BnaC07g32770D, BnaC03g52750D, BnaCnng54050D, BnaA06g08830D, BnaC03g67010D, BnaA09g29210D, BnaC05g39630D, BnaA08g25550D, BnaC04g04800D, BnaA07g38100D, BnaC07g00010D, BnaCnng18390D, BnaA01g02460D, BnaC08g44720D,
BnaCnng76350D, BnaA10g21060D, BnaC09g52050D, BnaA07g19980D, BnaCnng45320D, BnaA02g10830D, BnaA01g18840D, BnaA02g05130D, BnaA04g27650D, BnaC02g19810D, BnaA01g17330D, BnaCnng30480D, BnaC05g43650D, BnaC04g18860D, BnaA06g35020D, BnaC07g40180D, BnaC04g28400D, BnaC08g37490D, BnaA06g35650D, BnaC04g11600D, BnaA10g14040D, BnaC01g23660D, BnaA02g04500D, BnaCnng66190D, BnaC02g36090D,
BnaC09g01400D, BnaA01g26780D, BnaA09g26520D, BnaA07g07990D, BnaC08g43930D, BnaA06g04150D, BnaC06g31170D, BnaC04g22200D, BnaA07g08320D, BnaA10g15300D, BnaC08g28670D, BnaA07g20930D, BnaC01g17150D, BnaA03g23950D, BnaC07g39970D, BNAC08G20270D, BnaA03g14320D, BNAA06G22350D, BnaC06g29790D, BnaA01g15170D, BnaC08g36620D, BnaA07g35480D, BnaC05g43300D, BnaC01g03720D, BnaC05g10970D,
BnaA03g02930D, BnaC05g14750D, BnaC02g21890D, BnaC01g10860D, BnaA01g04840D, BnaC05g45670D, BnaC05g50130D, BnaA02g04180D, BnaA02g28060D, BnaC02g35040D, BnaC03g66000D, BnaA09g39750D, BnaC07g00830D, BnaC07g14350D, BNAC06G10520D, BnaC06g15530D, BnaC09g18980D, BnaA02g34120D, BnaC08g13330D, BnaA02g07020D, BnaC08g07950D, BnaC01g17900D, BnaA03g58160D, BnaA02g17350D, BnaA09g29510D,
BnaA06g27880D, BnaC05g14180D, BnaA01g18890D, BnaA09g44040D, BnaA10g17320D, BnaC04g25790D, BnaC02g43870D, BnaA07g06450D, BnaC07g34710D, BnaC03g63870D, BNAC08G45960D, BnaC02g23540D, BnaA05g23830D, BnaA01g13210D, BnaC01g40800D, BnaAnng12440D, BnaC05g10400D, BnaC03g19750D, BnaC02g31150D, BnaCnng00380D, BnaCnng02440D, BnaA03g15760D, BnaC08g37450D, BnaA04g06670D, BnaA01g05270D,
BnaA10g29190D, BnaA06g12630D, BnaA09g43440D, BnaCnng44620D, BnaC08g21000D, BnaA06g37540D, BnaC03g03630D, BnaC02g04620D, BnaA01g23480D, BnaC07g34920D, BnaA01g25830D, BNAC05G40820D, BnaC03g47500D, BnaC09g33690D, BnaC01g10850D, BnaC05g03350D, BnaA07g18690D, BnaA06g32510D, BnaA05g32350D, BnaA05g13700D, BnaC04g12380D, BnaA04g18570D, BnaA06g34240D, BnaA05g02720D, BnaC07g19120D,
BnaC05g10530D, BnaC05g09710D, BnaCnng32980D, BnaC01g27860D, BnaC07g33310D, BnaC03g67740D, BnaC05g05080D, BnaA04g11950D, BnaC07g39980D, BnaC03g51360D, BnaA10g14860D, BnaA05g26690D, BnaC09g46520D, BnaC04g27720D, BnaC03g15030D, BnaA08g16270D, BnaA02g26510D, BnaC02g11900D, BnaCnng53220D, BnaC01g18820D, BnaA03g46120D, BnaAnng41380D, BnaC01g26020D, BnaC05g23380D, BnaC04g50760D,
BnaA05g00790D, BnaA05g13780D, BnaA02g16450D, BnaC02g14110D, BnaC07g44840D, BnaC03g56280D, BnaA03g47710D, BnaA08g13300D, BnaC07g45190D, BnaC03g68650D, BnaA06g01690D, BnaAnng41450D, BNAANNG30210D, BnaC01g05800D, BnaA03g08800D, BnaC03g65880D, BnaA04g07440D, BnaA05g15740D, BnaCnng53890D, BnaA09g47800D, BnaC07g11450D, BnaA03g44650D, BnaA03g53000D, BnaC07g28480D, BnaCnng12060D,
BnaA07g13620D, BnaC09g04390D, BnaA06g34440D, BnaC06g14230D, BnaC09g37230D, BnaA02g04190D, BnaC06g43110D, BnaC09g28870D, BnaA08g13160D, BnaAnng12650D, BnaA02g19480D, BnaA02g06330D, BnaC09g21730D, BnaA04g09480D, BnaA02g12880D, BnaC07g10300D, BnaC07g31840D, BnaA05g05600D, BnaAnng16380D, BnaC08g14580D, BnaC09g36620D, BnaCnng71450D, BnaA03g55790D, BnaC02g44400D, BnaA02g07560D,
BnaA09g40160D, BnaA06g08640D, BnaA03g31030D, BnaA01g03050D, BnaA10g26900D, BnaA06g28340D, BnaC04g02730D, BnaCnng60200D, BnaA02g24970D, BnaA05g07120D, BnaA10g02730D, BnaC03g27460D, BnaA03g26840D, BnaC06g25500D, BnaAnng21410D, BnaC02g43570D, BnaA06g14210D, BnaC04g49900D, BnaA06g12110D, BnaC07g10330D, BnaC09g06900D, BnaA05g00820D, BnaC02g08480D, BnaA05g04840D, BnaC04g25670D,
BnaA10g22090D, BnaA09g49180D, BnaC03g15690D, BnaA01g31790D, BnaA06g02830D, BnaCnng23650D, BnaC06g42950D, BnaC09g39670D, BnaA10g10830D, BnaA02g29820D, BnaA10g21950D, BnaC05g09060D, BnaA05g27600D, BnaC02g09460D, BnaA09g06070D, BnaA06g07060D, BnaC09g05170D, BnaC07g26180D, BnaA09g29000D, BnaC03g39710D, BnaA01g22850D, BnaA09g44080D, BnaC09g49790D, BnaA07g01510D, BnaA01g18060D,
BnaC07g31580D, BnaA09g27800D, BnaA08g22590D, BnaA05g34970D, BnaA08g29350D, BnaA10g22900D, BnaA10g21240D, BnaC09g47840D, BnaA01g25910D, BnaC02g31780D, BnaC03g09590D, BnaC03g57280D, BnaCnng75930D, BnaA03g17740D, BnaC07g09900D, BnaA03g01320D, BnaC07g43050D, BnaC06g12420D, BnaC03g73530D, BnaC02g42730D, BnaC04g56860D, BnaC04g56520D, BnaCnng18840D, BnaA10g02130D, BnaC01g13490D,
BnaC04g07920D, BnaC01g42010D, BnaC06g07850D, BnaA03g34290D, BnaA01g04770D, BnaA03g50800D, BnaA07g32410D, BnaA01g08790D, BnaA10g06360D, BnaA10g02460D, BnaAnng05840D, BnaA03g28830D, BnaC03g12300D, BnaA07g24360D, BnaC09g04010D, BnaC08g37740D, BnaC03g71970D, BnaAnng00820D, BnaA07g17610D, BNAA08G02240D, BnaCnng31280D, BnaC07g43660D, BnaA02g34980D, BnaC03g49180D, BnaC06g20920D,
BnaC04g55770D, BnaA01g33310D, BnaA10g12040D, BnaAnng25900D, BnaC04g42060D, BnaA10g24870D, BnaC03g00100D, BnaC07g27850D, BnaC08g15320D, BnaA01g32300D, BnaCnng12260D, BnaC03g24920D, BnaA07g36160D, BnaA02g34370D, BnaA03g47690D, BnaA06g24120D, BnaA05g11400D, BnaC09g50650D, BnaC02g05870D, BnaC02g15020D, BnaCnng35330D, BNAC07G40140D, BnaA06g06210D, BnaA03g17220D, BnaC07g49190D,
BnaC04g21190D, BnaC03g31790D, BnaC08g12820D, BnaA07g25250D, BnaC09g34310D, BnaCnng03200D, BnaC07g43680D, BnaC03g15050D, BnaCnng24810D, BNAA06G06610D, BnaC01g42380D, BnaC07g18980D, BnaC08g18230D, BnaC03g06620D, BnaC06g42860D, BnaC04g51460D, BnaA07g21840D, BnaA06g16020D, BNAC09G33700D, BnaC08g09120D, BnaC09g47790D, BnaA06g02020D, BnaC07g23360D, BnaA01g32900D, BnaA09g30210D,
BnaCnng77630D, BnaA07g17650D, BnaC06g17770D, BnaC07g31690D, BnaC03g48450D, BnaA10g10290D, BnaA06g32120D, BnaC08g49260D, BnaAnng13410D, BnaC01g08380D, BnaC07g45950D, BnaC05g08710D, BnaC01g10970D, BnaAnng31310D, BnaA09g48710D, BnaA09g06140D, BnaC09g05680D, BnaA06g07760D, BnaC04g24010D, BnaA06g14160D, BnaC09g27710D, BnaC05g51190D, BnaC07g39020D, BnaC08g37750D, BnaC06g11150D,
BnaC03g57460D, BnaA06g22480D, BnaC05g18680D, BnaA03g13490D, BnaC06g42550D, BnaA02g28050D, BnaA07g18870D, BnaC09g17130D, BnaC03g57080D, BnaC08g16700D, BnaA07g27710D, BnaCnng12250D, BnaA07g12710D, BnaA03g07730D, BnaC06g18890D, BnaA10g21350D, BnaA06g05070D, BnaC03g69230D, BnaA03g34850D, BnaA03g09740D, BnaCnng49640D, BnaA08g29940D, BnaA06g22470D, BnaC04g00430D, BnaC05g03210D,
BnaA04g03850D, BnaA02g36950D, BnaA07g04830D, BnaC02g43770D, BnaA09g34520D, BnaUnng04290D, BnaC03g23560D, BnaA02g35860D, BnaA03g30970D, BnaA10g10820D, BnaC02g47870D, BnaA06g27560D, BnaCnng06350D, BnaC05g28780D, BnaA01g08870D, BnaC05g49030D, BnaC05g19740D, BnaC03g19810D, BnaA06g05560D, BnaC04g49930D, BnaA01g33520D, BnaA02g37160D, BnaC05g49390D, BnaCnng53880D, BnaC03g10010D,
BnaC02g41880D, BnaC08g37370D, BnaA08g19600D, BnaC06g21290D, BnaC09g33220D, BnaAnng35630D, BnaA10g23360D, BnaC01g06380D, BnaC09g38350D, BnaC08g44740D, BnaAnng04700D, BnaA10g12880D, BnaC05g45680D, BnaAnng12110D, BnaC03g57420D, BnaC07g13890D, BnaC04g47540D, BnaC03g48580D, BnaAnng36490D, BnaA08g12630D, BnaC03g36730D, BnaC02g48060D, BnaC04g19350D, BnaA03g60250D, BnaA03g28620D,
BnaA10g03350D, BnaC03g67920D, BnaA02g29450D, BnaA07g01500D, BnaC02g43230D, BnaC05g16610D, BnaC05g13850D, BnaA07g28480D, BnaAnng01690D, BnaA07g04600D, BnaC05g01920D, BnaC02g04020D, BnaA07g34500D, BnaC05g26670D, BnaC01g18350D, BnaC01g25550D, BnaA03g21620D, BnaC05g25940D, BnaCnng00390D, BnaC02g05000D, BnaC02g46770D, BnaA08g19710D, BnaC09g09790D, BnaC05g25420D, BnaA03g00210D,
BnaC09g42250D, BnaA07g12730D, BnaA10g06440D, BnaC02g43610D, BnaAnng12660D, BnaA03g38930D, BnaA08g16710D, BnaC05g30450D, BnaA04g20220D, BnaC01g07660D, BnaC09g43720D, BnaC04g48410D, BnaC08g19590D, BnaA04g12100D, BnaC07g07730D, BnaC09g52040D, BnaC08g19110D, BnaC05g13210D, BnaAnng01090D, BnaC03g56270D, BnaC05g44670D, BnaC01g26590D, BnaA07g08800D, BnaCnng58850D, BnaA03g27370D,
BnaA03g17680D, BnaC08g28560D, BnaC03g42340D, BnaA05g37240D, BnaA03g17440D, BnaA09g08490D, BnaA01g30290D, BnaA09g02960D, BnaA07g16820D, BnaC01g20060D, BnaC03g29900D, BnaC03g17620D, BnaC07g19830D, BnaA10g14460D, BnaC07g27650D, BnaC07g06700D, BnaC04g11530D, BnaC04g45130D, BnaA07g18350D, BnaA09g42670D, BnaC07g02740D, BnaC08g49830D, BnaC04g00470D, BnaC07g17850D, BnaC01g08620D,
BnaA05g26950D, BnaC03g54080D, BnaC07g11440D, BnaC02g37900D, BnaC08g42320D, BNAA07G36090D, BnaCnng56800D, BnaC09g10370D, BnaC09g18720D, BnaA02g01570D, BnaA04g17630D, BnaC06g12710D, BnaC09g52980D, BnaA06g07070D, BnaC09g04380D, BnaCnng68350D, BnaC04g23460D, BnaC05g22380D, BnaA06g24320D, BnaC03g06450D, BnaA10g21180D, BNAA08G31220D, BnaA05g10860D, BnaA08g04140D, BnaCnng03970D,
BnaAnng20290D, BnaA06g36840D, BnaAnng09580D, BnaA04g22110D, BnaC05g10540D, BnaC04g36820D, BnaCnng00280D, BnaC03g22360D, BnaA08g16260D, BnaA03g02350D, BnaC03g54400D, BnaC06g17240D, BnaC03g10810D, BnaC07g03480D, BnaC06g08530D, BnaA07g16150D, BnaCnng31760D, BnaA09g27910D, BnaC04g00560D, BNACNNG33190D, BnaC09g39650D, BnaC07g44660D, BnaA03g28670D, BnaA06g30610D, BnaA08g12840D,
BnaAnng37860D, BnaC09g27460D, BnaA04g15100D, BnaC02g46530D, BnaA10g20370D, BnaC03g33790D, BnaC09g53440D, BnaC03g10750D, BnaA02g25950D, BnaC01g26270D, BnaC06g31060D, BnaC09g16200D, BnaA10g22560D, BnaA10g23220D, BnaC03g20840D, BnaA07g36320D, BnaA03g36040D, BnaA09g46350D, BnaC06g02810D, BnaA06g13970D
